Pathway: Lysosome - Pseudocercospora fijiensis
KEGG pathway pfj04142
Organism: Pseudocercospora fijiensis (Eukaryotes > Fungi > Ascomycetes > Dothideomycetes)
Genes are placed on KEGG's reference pathway by orthology. The organism may not use every step.
Class: Cellular Processes > Transport and catabolism

Lysosomes are membrane-delimited organelles in animal cells serving as the cell's main digestive compartment to which all sorts of macromolecules are delivered for degradation. They contain more than 40 hydrolases in an acidic environment (pH of about 5). After synthesis in the ER, lysosomal enzymes are decorated with mannose-6-phosphate residues, which are recognized by mannose-6-phosphate receptors in the trans-Golgi network. They are packaged into clathrin-coated vesicles and are transported to late endosomes. Substances for digestion are acquired by the lysosomes via a series of processes including endocytosis, phagocytosis, and autophagy.

## Genes
- MYCFIDRAFT_51786: hypothetical protein [K04646]
- MYCFIDRAFT_53725: hypothetical protein [K11824]
- MYCFIDRAFT_34110: hypothetical protein [K11825]
- MYCFIDRAFT_32614: hypothetical protein [K11826]
- MYCFIDRAFT_61166: hypothetical protein [K11827]
- MYCFIDRAFT_155820: hypothetical protein [K12396]
- MYCFIDRAFT_167959: hypothetical protein [K12397]
- MYCFIDRAFT_51492: hypothetical protein [K12398]
- MYCFIDRAFT_28283: hypothetical protein [K12399]
- MYCFIDRAFT_120272: cation-independent mannose-6-phosphate receptor CI-MPR [K10089]
- MYCFIDRAFT_55832: hypothetical protein [K12391]
- MYCFIDRAFT_51112: hypothetical protein [K12392]
- MYCFIDRAFT_32847: hypothetical protein [K12393]
- MYCFIDRAFT_192076: hypothetical protein [K12394]
- MYCFIDRAFT_87277: hypothetical protein [K12404]
- MYCFIDRAFT_126803: hypothetical protein [K12389]
- MYCFIDRAFT_187181: hypothetical protein [K18467]
- MYCFIDRAFT_149259: hypothetical protein [K18468]
- MYCFIDRAFT_148482: hypothetical protein [K18466]
- MYCFIDRAFT_61188: hypothetical protein [K07897; EC 3.6.5.2]
- MYCFIDRAFT_57218: hypothetical protein [K02145; EC 7.1.2.2]
- MYCFIDRAFT_71317: hypothetical protein [K02147]
- MYCFIDRAFT_89037: hypothetical protein [K02148]
- MYCFIDRAFT_64329: hypothetical protein [K02149]
- MYCFIDRAFT_49067: hypothetical protein [K02150]
- MYCFIDRAFT_71916: hypothetical protein [K02151]
- MYCFIDRAFT_80288: hypothetical protein [K02152]
- MYCFIDRAFT_185838: hypothetical protein [K02144]
- MYCFIDRAFT_59973: hypothetical protein [K02154]
- MYCFIDRAFT_71071: hypothetical protein [K03661]
- MYCFIDRAFT_182334: hypothetical protein [K02155]
- MYCFIDRAFT_200673: hypothetical protein [K02155]
- MYCFIDRAFT_71197: hypothetical protein [K02155]
- MYCFIDRAFT_188453: hypothetical protein [K02146]
- MYCFIDRAFT_37797: hypothetical protein [K02153]
- MYCFIDRAFT_81765: hypothetical protein [K24155]
- MYCFIDRAFT_80797: hypothetical protein [K08515]
- MYCFIDRAFT_58894: hypothetical protein [K07955]
- MYCFIDRAFT_51685: hypothetical protein [K20179]
- MYCFIDRAFT_60175: hypothetical protein [K20180]
- MYCFIDRAFT_32864: hypothetical protein [K20181]
- MYCFIDRAFT_81243: hypothetical protein [K20182]
- MYCFIDRAFT_26523: hypothetical protein [K20183]
- MYCFIDRAFT_33959: hypothetical protein [K20184]
- TOR2 (MYCFIDRAFT_205476): phosphatidylinositol 3-kinase tor2 [K07203; EC 2.7.11.1]
- MYCFIDRAFT_52553: hypothetical protein [K07204]
- MYCFIDRAFT_203184: G protein beta subunit [K08266]
- MYCFIDRAFT_114712: hypothetical protein [K11137]
- MYCFIDRAFT_134049: hypothetical protein [K20403]
- MYCFIDRAFT_33086: hypothetical protein [K16185]
- MYCFIDRAFT_71626: hypothetical protein [K16186]
- MYCFIDRAFT_167666: hypothetical protein [K22913; EC 3.1.3.-]
- MYCFIDRAFT_206383: 1-phosphatidylinositol-3-phosphate 5-kinase [K00921; EC 2.7.1.150]
- MYCFIDRAFT_201879: hypothetical protein [K12385]
- MYCFIDRAFT_214521: hypothetical protein [K19525]
- MYCFIDRAFT_213894: hypothetical protein [K20456]
- MYCFIDRAFT_61276: hypothetical protein [K20463]
- MYCFIDRAFT_65067: hypothetical protein [K15014]
- MYCFIDRAFT_210919: hypothetical protein [K14209]
- MYCFIDRAFT_63388: GLN1 polyamine transporter [K14209]
- MYCFIDRAFT_28461: hypothetical protein [K12386]
- MYCFIDRAFT_72243: hypothetical protein [K13289; EC 3.4.16.5]
- MYCFIDRAFT_76446: hypothetical protein [K01379; EC 3.4.23.5]
- MYCFIDRAFT_115832: hypothetical protein [K01279; EC 3.4.14.9]
- MYCFIDRAFT_161112: hypothetical protein [K01279; EC 3.4.14.9]
- MYCFIDRAFT_200693: hypothetical protein [K01279; EC 3.4.14.9]
- MYCFIDRAFT_206911: hypothetical protein [K01279; EC 3.4.14.9]
- MYCFIDRAFT_208562: hypothetical protein [K01279; EC 3.4.14.9]
- MYCFIDRAFT_33445: hypothetical protein [K01279; EC 3.4.14.9]
- MYCFIDRAFT_52295: hypothetical protein [K01279; EC 3.4.14.9]
- MYCFIDRAFT_57642: hypothetical protein [K01279; EC 3.4.14.9]
- MYCFIDRAFT_58745: hypothetical protein [K01279; EC 3.4.14.9]
- MYCFIDRAFT_60025: hypothetical protein [K01279; EC 3.4.14.9]
- MYCFIDRAFT_61094: hypothetical protein [K01279; EC 3.4.14.9]
- MYCFIDRAFT_55221: glycoside hydrolase family 89 protein [K01205; EC 3.2.1.50]
- MYCFIDRAFT_134119: glycoside hydrolase family 29 protein [K01206; EC 3.2.1.51]
- MYCFIDRAFT_137505: glycoside hydrolase family 20 protein [K12373; EC 3.2.1.52]
- MYCFIDRAFT_49199: glycoside hydrolase family 20 protein [K12373; EC 3.2.1.52]
- MYCFIDRAFT_148230: glycoside hydrolase family 2 protein [K01192; EC 3.2.1.25]
- MYCFIDRAFT_52520: glycoside hydrolase family 2 protein [K01192; EC 3.2.1.25]
- MYCFIDRAFT_97143: hypothetical protein [K01137; EC 3.1.6.14]
- MYCFIDRAFT_173612: hypothetical protein [K01565; EC 3.10.1.1]
- MYCFIDRAFT_41843: hypothetical protein [K01052; EC 3.1.1.13]
- MYCFIDRAFT_44398: hypothetical protein [K12350; EC 3.1.4.12]
- MYCFIDRAFT_151094: hypothetical protein [K01074; EC 3.1.2.22]
